472705.4 (emmamglass/ProbioticsAndWomensHealth): Pentose phosphate pathway
Organism: Pantoea conspicua
27 reactions and 63 genes.
The model file names no subsystems; reactions are grouped by the subsystem or pathway that their identifiers have in BiGG, VMH, KEGG or MetaCyc, so a group may be only a fragment of its pathway.
The model names genes by KEGG entries, such as plf:PANA5342_4100. These are probably homologs, not this organism's own genes.

- Q + ALPHA-D-GLUCOSE <-> Gluconolactone + QH2 in the cytosol. D-glucose:ubiquinone oxidoreductase (EC 1.1.5.2), encoded by plf:PANA5342_4100 or pagc:BEE12_16610 or pao:Pat9b_5602 or hma:pNG7073.
- H2O + Gluconolactone <-> GLCN + H+ in the cytosol. D-Glucono-1,5-lactone lactonohydrolase (EC 3.1.1.17), encoded by mmes:MMSR116_06470 or plm:Plim_2162.
- GLCN + NADP <-> 2-Dehydro-D-gluconate + NADPH + H+ in the cytosol. D-Gluconate:Nadp+ 2-Oxidoreductase (EC 1.1.1.215), encoded by pstw:DSJ_00060.
- FAD + GLCN <-> 2-Dehydro-D-gluconate + FADH2 in the cytosol. D-Gluconate:(acceptor) 2-oxidoreductase (EC 1.1.99.3), encoded by pagc:BEE12_09545 or pagc:BEE12_09540 or pagg:AL522_05940 or psts:E05_23110 or pey:EE896_17545 or pdis:D8B20_11780.
- ATP + GLCN <-> ADP + H+ + 6-Phospho-D-gluconate in the cytosol. Gluconokinase (EC 2.7.1.12), encoded by pagc:BEE12_05410.
- 6-Phospho-D-gluconate + NADP <-> NADPH + CO2 + D-Ribulose5-phosphate in the cytosol. Phosphogluconate Dehydrogenase (Decarboxylating) (EC 1.1.1.351, 1.1.1.44), encoded by pey:EE896_06865 or snu:SPNA45_01674.
- ribose-5-phosphate <-> D-Ribulose5-phosphate in the cytosol. 5-phosphoribose isomerase (EC 5.3.1.6), encoded by sde:Sde_0612 or pcay:FRD00_24375 or pva:Pvag_2539 or pao:Pat9b_4289.
- D-Ribulose5-phosphate <-> D-Xylulose5-phosphate in the cytosol. Erythrose-4-Phosphate Epimerase (EC 5.1.3.1), encoded by plf:PANA5342_0380.
- D-Xylulose5-phosphate + Phosphate -> H2O + Glyceraldehyde3-phosphate + Acetylphosphate in the cytosol. D-Xylulose 5-Phosphate D-Glyceraldehyde-3-Phosphate-Lyase (Adding Phosphate; Acetyl-Phosphate-Forming) (EC 4.1.2.22, 4.1.2.9), encoded by pagc:BEE12_05945.
- Sedoheptulose7-phosphate + Glyceraldehyde3-phosphate <-> D-Erythrose4-phosphate + D-fructose-6-phosphate in the cytosol. Transaldolase (EC 2.2.1.2), encoded by pva:Pvag_0067 or epy:EpC_11290 or pagc:BEE12_01735.
- D-Xylulose5-phosphate + D-Erythrose4-phosphate <-> Glyceraldehyde3-phosphate + 6-O-phosphonato-beta-D-fructofuranose in the cytosol. D-Fructose 6-phosphate:D-glyceraldehyde-3-phosphate glycolaldehyde transferase (EC 2.2.1.1), encoded by apv:Apar_0129 or pagc:BEE12_21490 or pagc:BEE12_21485 or pva:Pvag_2548 or pagc:BEE12_14565 or pagc:BEE12_14560 or pva:Pvag_2219 or pey:EE896_03765.
- deoxyribose-5-phosphate <-> Acetaldehyde + Glyceraldehyde3-phosphate in the cytosol. 2-Deoxy-D-Ribose-5-Phosphate Acetaldehyde-Lyase (D-Glyceraldehyde-3-Phosphate-Forming) (EC 4.1.2.4), encoded by pey:EE896_03490 or tid:Thein_0176.
- 2-Keto-3-deoxy-6-phosphogluconate <-> Pyruvate + Glyceraldehyde3-phosphate in the cytosol. 2-Dehydro-3-Deoxy-D-Gluconate-6-Phosphate D-Glyceraldehyde-3-Phosphate-Lyase (EC 4.1.2.-, 4.1.2.14), encoded by str:Sterm_0677 or pva:Pvag_1654.
- alpha-D-Ribose 5-phosphate + D-Xylulose5-phosphate <-> Glyceraldehyde3-phosphate + Sedoheptulose7-phosphate in the cytosol. Transketolase (EC 2.2.1.1), encoded by apv:Apar_0129 or pagc:BEE12_21490 or pagc:BEE12_21485 or pva:Pvag_2548 or pagc:BEE12_14565 or pagc:BEE12_14560 or pva:Pvag_2219 or pey:EE896_03765.
- D-arabino-6-Phospho-hex-3-ulose <-> 6-O-phosphonato-beta-D-fructofuranose in the cytosol. D-Arabino-Hex-3-Ulose-6-Phosphate Isomerase (EC 5.3.1.27), encoded by sof:NCTC11214_04390.
- 6-phospho-D-glucono-1-5-lactone + H2O <-> H+ + 6-Phospho-D-gluconate in the cytosol. 6-Phosphogluconolactonase (EC 3.1.1.31), encoded by pey:EE896_07575 or pagc:BEE12_12715.
- NADP + beta-D-Glucose <-> NADPH + H+ + Gluconolactone in the cytosol. beta-D-Glucose:NADP+ 1-oxoreductase (EC 1.1.1.119, 1.1.1.47), encoded by parr:EOJ32_18015.
- NAD + beta-D-Glucose <-> NADH + H+ + Gluconolactone in the cytosol. beta-D-Glucose:NAD+ 1-oxoreductase (EC 1.1.1.118, 1.1.1.47), encoded by parr:EOJ32_18015.
- D-Ribose + ATP <-> ribose-5-phosphate + ADP + H+ in the cytosol. Ribokinase (EC 2.7.1.15), encoded by sod:Sant_2358 or sera:Ser39006_000710 or sof:NCTC11214_03602 or pey:EE896_09690 or pey:EE896_16360 or mbj:KQ51_01759 or ect:ECIAI39_4374 or pans:FCN45_03010 or pagc:BEE12_06680.
- ATP + ribose-5-phosphate <-> PRPP + AMP + H+ in the cytosol. 5-phosphoribose pyrophosphorylase (EC 2.7.6.1), encoded by pam:PANA_1638.
- Ribose 1,5-bisphosphate + ATP + H+ <-> ADP + PRPP in the cytosol. ATP:ribose-1,5-bisphosphate phosphotransferase (EC 2.7.4.23), encoded by pagc:BEE12_19195.
- Ribose 1-phosphate <-> alpha-D-Ribose 5-phosphate in the cytosol. Phosphoglucomutase (EC 5.4.2.2, 5.4.2.7), encoded by scou:SCORR_v1c07590 or pagc:BEE12_03590 or pagc:BEE12_12440 or stur:STURON_00823.
- ATP + Glycerate <-> ADP + H+ + 2-Phospho-D-glycerate in the cytosol. ATP:(R)-glycerate 2-phosphotransferase (EC 2.7.1.-, 2.7.1.165, 2.7.1.31), encoded by pva:Pvag_2464 or ron:TE10_15275.
- deoxyribose-1-phosphate <-> deoxyribose-5-phosphate in the cytosol. 2-Deoxy-D-ribose 1-phosphate 1,5-phosphomutase (EC 5.4.2.7), encoded by pagc:BEE12_03590.
- deoxyribose-5-phosphate + ADP + H+ <-> Thyminose + ATP in the cytosol. Deoxyribokinase (EC 2.7.1.15), encoded by sod:Sant_2358 or sera:Ser39006_000710 or sof:NCTC11214_03602 or pey:EE896_09690 or pey:EE896_16360 or mbj:KQ51_01759 or ect:ECIAI39_4374 or pans:FCN45_03010 or pagc:BEE12_06680.
- ATP + 2-keto-3-deoxygluconate <-> ADP + H+ + 2-Dehydro-3-deoxy-D-galactonate 6-phosphate in the cytosol. ATP:2-dehydro-3-deoxy-D-gluconate 6-phosphotransferase (EC 2.7.1.45), encoded by llp:GH975_03455 or pey:EE896_00120 or pse:NH8B_4087 or pagg:AL522_05000.
- NADP + beta-D-Glucose 6-phosphate <-> NADPH + H+ + 6-phospho-D-glucono-1-5-lactone in the cytosol. 6-phosphoglucose dehydrogenase (EC 1.1.1.49), encoded by pagg:AL522_15410.